Organism: Ventosimonas gracilis. Proteins placed by automatic annotation (unreviewed entries).

Member: UDP-glucose 4-epimerase (EC 5.1.3.2). Genes: AXE65_03365 (A0A139SRU0)
  UDP-alpha-D-glucose = UDP-alpha-D-galactose [RHEA:22168]

Pathway: galactose metabolism (carbohydrate metabolism) in Ventosimonas gracilis.
